L-proline biosynthesis in Emcibacter nanhaiensis

Class: Amino-acid biosynthesis. Proteins placed by automatic annotation (unreviewed entries).

Sub-pathway: L-glutamate 5-semialdehyde from L-glutamate
Step 1 of 2: glutamate 5-kinase (EC 2.7.2.11). Genes: proB (FIV46_05385, A0A501PMI2)
  L-glutamate + ATP = L-glutamyl 5-phosphate + ADP [RHEA:14877]
Step 2 of 2: glutamate-5-semialdehyde dehydrogenase (EC 1.2.1.41). Genes: proA (FIV46_05380, A0A501PNG6)
  L-glutamate 5-semialdehyde + phosphate + NADP(+) = L-glutamyl 5-phosphate + NADPH + H(+) [RHEA:19541]

Sub-pathway: L-proline from L-glutamate 5-semialdehyde
Step 1 of 1: pyrroline-5-carboxylate reductase (EC 1.5.1.2). Genes: proC (FIV46_11570, A0A501PGU6)
  L-proline + NAD(+) = (S)-1-pyrroline-5-carboxylate + NADH + 2 H(+) [RHEA:14105]
  L-proline + NADP(+) = (S)-1-pyrroline-5-carboxylate + NADPH + 2 H(+) [RHEA:14109]

Not placed at a step:
Other members. Genes: rocD (FIV46_00660, A0A501PQU8)
